# Carbapenem biosynthesis - Treponema phagedenis
KEGG pathway tphg00332
Organism: Treponema phagedenis (Prokaryotes > Bacteria > Spirochaetota > Treponema)
Genes are placed on KEGG's reference pathway by orthology. The organism may not use every step.
Class: Metabolism > Biosynthesis of other secondary metabolites

[Reactions]
  L-Glutamate => L-Glutamyl 5-phosphate. ATP + L-Glutamate <=> ADP + L-Glutamyl 5-phosphate (R00239, EC 2.7.2.11). Catalysed by glutamate 5-kinase: proB (FUT81_08635).
  L-Glutamyl 5-phosphate => L-Glutamate 5-semialdehyde. L-Glutamate 5-semialdehyde + Orthophosphate + NADP+ <=> L-Glutamyl 5-phosphate + NADPH + H+ (R03313, EC 1.2.1.41). Catalysed by glutamate-5-semialdehyde dehydrogenase: FUT81_08640.
